Sulfate assimilation in Xiphophorus maculatus

Class: Sulfur metabolism. Proteins placed by automatic annotation (unreviewed entries).

Other members. Genes: ENSXMAG00000012962.2 (M4AEU9), ENSXMAG00000021736.1 (A0A3B5Q9K4)
